A KEGG organism pathway
Organism: Clostridium sporogenes (Prokaryotes > Bacteria > Clostridia > Clostridium)
Genes are placed on KEGG's reference pathway by orthology. The organism may not use every step.

Reaction sequence 1:
1. Uroporphyrinogen III => Precorrin 2. 2 S-Adenosyl-L-methionine + Uroporphyrinogen III <=> 2 S-Adenosyl-L-homocysteine + Precorrin 2 (R03194, EC 2.1.1.107). Catalysed by uroporphyrinogen III methyltransferase / synthase: hemD (CLSPO_c09190).
2. Precorrin 2 => Sirohydrochlorin. Precorrin 2 + NAD+ <=> Sirohydrochlorin + NADH + H+ (R03947, EC 1.3.1.76). Catalysed by precorrin-2 dehydrogenase: CLSPO_c09170.
3. Sirohydrochlorin => Cobalt-sirohydrochlorin. Sirohydrochlorin + Cobalt ion <=> Cobalt-sirohydrochlorin + 2 H+ (R05807, EC 4.99.1.3). Catalysed by sirohydrochlorin cobaltochelatase: cbiK (CLSPO_c09510).
4. Cobalt-sirohydrochlorin => Cobalt-factor III. Cobalt-sirohydrochlorin + S-Adenosyl-L-methionine <=> Cobalt-factor III + S-Adenosyl-L-homocysteine (R05808, EC 2.1.1.151). Catalysed by precorrin-2/cobalt-factor-2 C20-methyltransferase: cbiL (CLSPO_c09440).
5. Cobalt-factor III => Cobalt-precorrin 4. S-Adenosyl-L-methionine + Cobalt-factor III + Reduced acceptor <=> S-Adenosyl-L-homocysteine + Cobalt-precorrin 4 + Acceptor (R11580, EC 2.1.1.272). Catalysed by precorrin-3B C17-methyltransferase / cobalt-factor III methyltransferase: cbiH (CLSPO_c09470).
6. Cobalt-precorrin 4 => Cobalt-precorrin 5A. Cobalt-precorrin 4 + S-Adenosyl-L-methionine <=> Cobalt-precorrin 5A + S-Adenosyl-L-homocysteine (R05810, EC 2.1.1.271). Catalysed by precorrin-4/cobalt-precorrin-4 C11-methyltransferase: cbiF (CLSPO_c09450).
7. Cobalt-precorrin 5A => Cobalt-precorrin 5B. Cobalt-precorrin 5A + H2O <=> Cobalt-precorrin 5B + Acetaldehyde (R07772, EC 3.7.1.12). Catalysed by cobalt-precorrin 5A hydrolase: cbiG (CLSPO_c09460).
8. Cobalt-precorrin 5B => Cobalt-precorrin 6. Cobalt-precorrin 5B + S-Adenosyl-L-methionine <=> Cobalt-precorrin 6 + S-Adenosyl-L-homocysteine (R07773, EC 2.1.1.195). Catalysed by cobalt-precorrin-5B (C1)-methyltransferase: cbiD (CLSPO_c09350).
9. Cobalt-precorrin 6 => Cobalt-dihydro-precorrin 6. Cobalt-precorrin 6 + NADH + H+ <=> Cobalt-dihydro-precorrin 6 + NAD+ (R05812, EC 1.3.1.106). Catalysed by precorrin-6A/cobalt-precorrin-6A reductase: cbiJ (CLSPO_c09480).
10. Cobalt-dihydro-precorrin 6 => Cobalt-precorrin 7. Cobalt-dihydro-precorrin 6 + S-Adenosyl-L-methionine <=> Cobalt-precorrin 7 + S-Adenosyl-L-homocysteine + CO2 (R07774, EC 2.1.1.196). Catalysed by cobalt-precorrin-6B (C15)-methyltransferase: cbiT (CLSPO_c09380).
11. Cobalt-precorrin 7 => Cobalt-precorrin 8. Cobalt-precorrin 7 + S-Adenosyl-L-methionine <=> Cobalt-precorrin 8 + S-Adenosyl-L-homocysteine (R07775, EC 2.1.1.289). Catalysed by cobalt-precorrin-7 (C5)-methyltransferase: cbiE (CLSPO_c09360).
12. Cobalt-precorrin 8 <=> Cobyrinate (R05814, EC 5.4.99.60). Catalysed by precorrin-8X/cobalt-precorrin-8 methylmutase: cbiC (CLSPO_c09260).
13. Cobyrinate => Cob(II)yrinate a,c diamide. Cobyrinate + 2 L-Glutamine + 2 ATP + 2 H2O <=> Cob(II)yrinate a,c diamide + 2 L-Glutamate + 2 ADP + 2 Orthophosphate (R05815, EC 6.3.5.11). Catalysed by cobyrinic acid a,c-diamide synthase: cobB (CLSPO_c09220).

Reaction sequence 2 (genes listed for only part of it):
1. Cob(II)yrinate a,c diamide => Adenosyl cobyrinate a,c diamide. 2 ATP + 2 Cob(II)yrinate a,c diamide + [Reduced NADPH---hemoprotein reductase] <=> 2 Triphosphate + 2 Adenosyl cobyrinate a,c diamide + [Oxidized NADPH---hemoprotein reductase] (R12184, EC 2.5.1.17). Catalysed by cob(I)alamin adenosyltransferase: btuR (CLSPO_c09530).
2. Adenosyl cobyrinate a,c diamide => Adenosyl cobyrinate hexaamide. Adenosyl cobyrinate a,c diamide + 4 L-Glutamine + 4 ATP + 4 H2O <=> Adenosyl cobyrinate hexaamide + 4 L-Glutamate + 4 Orthophosphate + 4 ADP (R05225, EC 6.3.5.10). Catalysed by adenosylcobyric acid synthase: cobQ (CLSPO_c09110).
3. Adenosyl cobyrinate hexaamide => Adenosyl cobinamide. ATP + Adenosyl cobyrinate hexaamide + (R)-1-Aminopropan-2-ol <=> ADP + Orthophosphate + Adenosyl cobinamide (R07302, EC 6.3.1.10). Catalysed by adenosylcobinamide-phosphate synthase: cobD1 (CLSPO_c09120).
4. Adenosyl cobinamide => Adenosyl cobinamide phosphate. Adenosyl cobinamide + ATP <=> Adenosyl cobinamide phosphate + ADP (R05221, EC 2.7.1.156). Catalysed by adenosylcobinamide kinase / adenosylcobinamide-phosphate guanylyltransferase: cobU (CLSPO_c09010). Alternatively: Adenosyl cobinamide + GTP <=> Adenosyl cobinamide phosphate + GDP (R06558, EC 2.7.1.156). Catalysed by adenosylcobinamide kinase / adenosylcobinamide-phosphate guanylyltransferase: cobU.
Alternative to steps 3-4: Adenosyl cobyrinate hexaamide => Adenosyl cobinamide phosphate. Adenosyl cobyrinate hexaamide + D-1-Aminopropan-2-ol O-phosphate + ATP <=> Adenosyl cobinamide phosphate + ADP + Orthophosphate (R06529, EC 6.3.1.10). Catalysed by adenosylcobinamide-phosphate synthase: cobD1.
5. Adenosyl cobinamide phosphate => Adenosine-GDP-cobinamide. Adenosyl cobinamide phosphate + GTP <=> Adenosine-GDP-cobinamide + Diphosphate (R05222, EC 2.7.7.62). Catalysed by adenosylcobinamide kinase / adenosylcobinamide-phosphate guanylyltransferase: cobU.
6. New starting compound: Dimethylbenzimidazole => N1-(5-Phospho-alpha-D-ribosyl)-5,6-dimethylbenzimidazole. Reaction R04148. No gene is listed for this step.
7. N1-(5-Phospho-alpha-D-ribosyl)-5,6-dimethylbenzimidazole => alpha-Ribazole. N1-(5-Phospho-alpha-D-ribosyl)-5,6-dimethylbenzimidazole + H2O <=> alpha-Ribazole + Orthophosphate (R04594, EC 3.1.3.73). Catalysed by alpha-ribazole phosphatase: CLSPO_c08200.
8. Adenosine-GDP-cobinamide + alpha-Ribazole => Cobamide coenzyme. Cobamide coenzyme + GMP <=> Adenosine-GDP-cobinamide + alpha-Ribazole (R05223, EC 2.7.8.26). Catalysed by adenosylcobinamide-GDP ribazoletransferase: cobS (CLSPO_c08220).

Reaction sequence 3 (genes listed for only part of it):
1. Uroporphyrinogen III => Precorrin 2. Reaction R03194 (hemD), as in step 1 of reaction sequence 1.
2. Precorrin 2 => Precorrin 3A. S-Adenosyl-L-methionine + Precorrin 2 <=> S-Adenosyl-L-homocysteine + Precorrin 3A + H+ (R03948, EC 2.1.1.130). Catalysed by precorrin-2/cobalt-factor-2 C20-methyltransferase: cbiL.
3. Precorrin 3A => Precorrin 3B. Reaction R05217. No gene is listed for this step.
4. Precorrin 3B => Precorrin 4. S-Adenosyl-L-methionine + Precorrin 3B <=> S-Adenosyl-L-homocysteine + Precorrin 4 (R05180, EC 2.1.1.131). Catalysed by precorrin-3B C17-methyltransferase / cobalt-factor III methyltransferase: cbiH.
5. Precorrin 4 => Precorrin 5. S-Adenosyl-L-methionine + Precorrin 4 <=> S-Adenosyl-L-homocysteine + Precorrin 5 (R05181, EC 2.1.1.133). Catalysed by precorrin-4/cobalt-precorrin-4 C11-methyltransferase: cbiF.
6. Precorrin 5 => Precorrin 6X. Reaction R05219. No gene is listed for this step.
7. Precorrin 6X => Precorrin 6Y. Precorrin 6Y + NADP+ <=> Precorrin 6X + NADPH + H+ (R05150, EC 1.3.1.54). Catalysed by precorrin-6A/cobalt-precorrin-6A reductase: cbiJ.
8. Precorrin 6Y => Precorrin 8X. Reaction R05149. No gene is listed for this step.
9. Precorrin 8X <=> Hydrogenobyrinate (R05177, EC 5.4.99.61). Catalysed by precorrin-8X/cobalt-precorrin-8 methylmutase: cbiC.
10. Hydrogenobyrinate => Hydrogenobyrinate a,c diamide. Hydrogenobyrinate + 2 L-Glutamine + 2 ATP + 2 H2O <=> Hydrogenobyrinate a,c diamide + 2 Orthophosphate + 2 L-Glutamate + 2 ADP (R05224, EC 6.3.5.9). Catalysed by cobyrinic acid a,c-diamide synthase: cobB.
11. Hydrogenobyrinate a,c diamide => Cob(II)yrinate a,c diamide. Reaction R05227. No gene is listed for this step.

Reaction sequence 4 (genes listed for only part of it):
1. L-Glutamate => L-Glutamyl-tRNA(Glu). tRNA(Glu) + L-Glutamate + ATP <=> L-Glutamyl-tRNA(Glu) + Diphosphate + AMP (R05578, EC 6.1.1.17). Catalysed by glutamyl-tRNA synthetase: gltX (CLSPO_c11040).
2. L-Glutamyl-tRNA(Glu) => (S)-4-Amino-5-oxopentanoate. Reaction R04109. No gene is listed for this step.
3. (S)-4-Amino-5-oxopentanoate => 5-Aminolevulinate. Reaction R02272. No gene is listed for this step.
4. 5-Aminolevulinate => Porphobilinogen. 2 5-Aminolevulinate <=> Porphobilinogen + 2 H2O (R00036, EC 4.2.1.24). Catalysed by porphobilinogen synthase: hemB (CLSPO_c09210).
5. Porphobilinogen => Hydroxymethylbilane. 4 Porphobilinogen + H2O <=> Hydroxymethylbilane + 4 Ammonia (R00084, EC 2.5.1.61). Catalysed by hydroxymethylbilane synthase: hemC (CLSPO_c09180).
6. Hydroxymethylbilane => Uroporphyrinogen III. Hydroxymethylbilane <=> Uroporphyrinogen III + H2O (R03165, EC 4.2.1.75). Catalysed by uroporphyrinogen III methyltransferase / synthase: hemD.
7. Uroporphyrinogen III => Coproporphyrinogen III. Uroporphyrinogen III <=> Coproporphyrinogen III + 4 CO2 (R03197, EC 4.1.1.37). Catalysed by uroporphyrinogen decarboxylase: mtbA1 (CLSPO_c22920).
8. Coproporphyrinogen III => Protoporphyrinogen IX. Reaction R03220 or R06895. No gene is listed for this step.
9. Protoporphyrinogen IX => Protoporphyrin. Protoporphyrinogen IX + 3 Quinone <=> Protoporphyrin + 3 Hydroquinone (R09489, EC 1.3.5.3). Catalysed by menaquinone-dependent protoporphyrinogen oxidase: CLSPO_c10250.
10. Protoporphyrin => Heme. Reaction R00310. No gene is listed for this step.

Further reactions:
Cob(I)yrinate a,c diamide => Adenosyl cobyrinate a,c diamide. Cob(I)yrinate a,c diamide + ATP <=> Adenosyl cobyrinate a,c diamide + Triphosphate (R05220, EC 2.5.1.17). Catalysed by cob(I)alamin adenosyltransferase: btuR.
Uroporphyrinogen I => Coproporphyrinogen I. Uroporphyrinogen I <=> Coproporphyrinogen I + 4 CO2 (R04972, EC 4.1.1.37). Catalysed by uroporphyrinogen decarboxylase: mtbA1.
Cob(I)alamin => Cobamide coenzyme. ATP + Cob(I)alamin <=> Triphosphate + Cobamide coenzyme (R01492, EC 2.5.1.17). Catalysed by cob(I)alamin adenosyltransferase: btuR.
L-Threonine => L-Threonine O-3-phosphate. L-Threonine + ATP <=> L-Threonine O-3-phosphate + ADP (R06531, EC 2.7.1.177). Catalysed by L-threonine kinase: CLSPO_c09520.
L-Threonine O-3-phosphate => D-1-Aminopropan-2-ol O-phosphate. L-Threonine O-3-phosphate <=> D-1-Aminopropan-2-ol O-phosphate + CO2 (R06530, EC 4.1.1.81). Catalysed by threonine-phosphate decarboxylase: cobD2 (CLSPO_c09130).
Cobinamide => Adenosyl cobinamide. ATP + Cobinamide <=> Triphosphate + Adenosyl cobinamide (R07268, EC 2.5.1.17). Catalysed by cob(I)alamin adenosyltransferase: btuR.

The pathway described above: Porphyrin metabolism - Clostridium sporogenes
KEGG pathway cld00860
Class: Metabolism > Metabolism of cofactors and vitamins

Porphyrins are a group of chemical compounds with the backbone ring structure consisting of four linked pyrrole units. Metal complexes of porphyrins, as well as those of corrinoids with the one-carbon shorter ring structure, play important biological roles. They include iron-containing heme, magnesium-containing chlorophyll, nickel-containing coenzyme F430 and cobalt-containing cobamide (such as vitamin B12 coenzyme) as shown in this map.

Modules complete in this genome:
Cobalamin biosynthesis, anaerobic, uroporphyrinogen III => sirohydrochlorin => cobyrinate a,c-diamide (M00924)
